Isoleucine, leucine, valine biosynthesis in Coriobacterium glomerans PW2

Genome GCF_000195315.1 (Actinomycetota); 2 of 11 orthologous groups present.

- IlvE, Branched-chain amino acid aminotransferase (COG0115; EC 2.6.1.42): CORGL_RS00450 (WP_156789731.1, 346 aa)
- AspB, Alanine aminotransferase (COG0436; EC 2.6.1.2): CORGL_RS02780 (WP_013708403.1, 395 aa)
Not found in this genome: IlvA (COG1171), IlvB (COG0028), IlvH (COG0440), IlvC (COG0059), IlvD (COG0129), LeuA (COG0119), LeuC (COG0065), LeuD (COG0066), TyrB (COG1448)
